Bradi4g42050 targets
Brachypodium distachyon, PlantRegMap

Method: promoter motif matches that lie in conserved elements or pass the FunTFBS conservation filter

Targets with a functional binding site (FunTFBS) (14):
Bradi1g18426, Bradi1g48170, Bradi1g52170, Bradi1g52180, Bradi1g68300, Bradi2g23520, Bradi3g07280, Bradi3g21206, Bradi3g25528, Bradi3g50180, Bradi3g55510, Bradi4g21649, Bradi5g16460, Bradi5g19301

Targets with a motif in a conserved element (99):
Bradi3g30165, Bradi3g17303, Bradi1g62830, Bradi2g61920, Bradi4g31490, Bradi1g09460, Bradi2g60530, Bradi3g53130, Bradi2g56160, Bradi2g42300, Bradi1g59792, Bradi1g05793, Bradi2g42875, Bradi1g14080, Bradi2g38910, Bradi1g50040, Bradi5g21470, Bradi3g13650, Bradi4g20542, Bradi4g37590, Bradi2g24140, Bradi4g41965, Bradi1g02010, Bradi1g06678, Bradi2g60540,
Bradi3g26396, Bradi3g18881, Bradi2g15950, Bradi3g48530, Bradi2g62611, Bradi3g17640, Bradi1g13097, Bradi2g55477, Bradi2g60097, Bradi2g58917, Bradi2g56250, Bradi3g18883, Bradi1g05795, Bradi2g50200, Bradi3g07385, Bradi1g77950, Bradi4g06840, Bradi3g13130, Bradi3g44197, Bradi1g32457, Bradi4g37580, Bradi2g20820, Bradi3g30790, Bradi3g41630, Bradi2g56011,
Bradi2g54260, Bradi2g09243, Bradi5g08850, Bradi2g60533, Bradi2g19620, Bradi4g37260, Bradi1g14670, Bradi2g15960, Bradi3g07760, Bradi1g00213, Bradi2g04471, Bradi3g27344, Bradi2g58020, Bradi1g07430, Bradi4g30527, Bradi1g48570, Bradi2g52380, Bradi3g06745, Bradi1g74750, Bradi1g22525, Bradi1g60070, Bradi3g26391, Bradi1g72130, Bradi1g77580, Bradi3g18425,
Bradi2g44830, Bradi2g03930, Bradi2g57960, Bradi3g32620, Bradi3g53120, Bradi4g33740, Bradi2g41495, Bradi2g53770, Bradi1g48305, Bradi1g02720, Bradi3g48921, Bradi3g07929, Bradi1g14660, Bradi3g27341, Bradi5g14667, Bradi2g24400, Bradi4g32870, Bradi2g16718, Bradi4g08470, Bradi5g10957, Bradi5g19440, Bradi2g17982, Bradi1g48550, Bradi3g32610
